One subsystem of EMBL GEMs Prochlorococcus marinus subsp pastoris str CCMP1986 MED4, a genome-scale metabolic model of Prochlorococcus marinus subsp pastoris str CCMP1986 MED4: 20 reactions.
The model file names no subsystems; reactions are grouped by the subsystem or pathway that their identifiers have in BiGG, VMH, KEGG or MetaCyc, so a group may be only a fragment of its pathway.

reaction | equation | compartment | EC | gene rule | PMID
(R)-Propane-1,2-diol transport via diffusion (extracellular to periplasm) | (R)-Propane-1,2-diol [extracellular space] ⇌ (R)-Propane-1,2-diol [periplasm] | several | - | - | -
LalaDgluMdapDala (pentapeptide) transport via diffusion (extracellular to periplasm) | L-alanine-D-glutamate-meso-2,6-diaminoheptanedioate-D-alanine [extracellular space] ⇌ L-alanine-D-glutamate-meso-2,6-diaminoheptanedioate-D-alanine [periplasm] | several | - | - | -
GlcNAc-anhMurNAc transport via diffusion (extracellular to periplasm) | N-Acetyl-D-glucosamine(anhydrous)N-Acetylmuramic acid [extracellular space] ⇌ N-Acetyl-D-glucosamine(anhydrous)N-Acetylmuramic acid [periplasm] | several | - | - | -
Chloride (Cl-1) transport via diffusion (extracellular to periplasm) | Chloride [extracellular space] ⇌ Chloride [periplasm] | several | - | - | -
Cobalt (Co+2) transport via diffusion (extracellular to periplasm) | Co2+ [extracellular space] ⇌ Co2+ [periplasm] | several | - | - | -
Copper (Cu+2) transport via diffusion (extracellular to periplasm) | Cu2+ [extracellular space] ⇌ Cu2+ [periplasm] | several | - | - | -
Formaldehyde transport via diffusion (extracellular to periplasm) | Formaldehyde [extracellular space] ⇌ Formaldehyde [periplasm] | several | - | - | -
Iron (III) transport via diffusion (extracellular to periplasm) | Fe3+ [extracellular space] ⇌ Fe3+ [periplasm] | several | - | - | -
D-glucose 1-phosphate transport via diffusion | D-Glucose 1-phosphate [extracellular space] ⇌ D-Glucose 1-phosphate [periplasm] | several | - | - | -
Glycerophoglycerol transport via diffusion (extracellular to periplasm) | Glycerophosphoglycerol [extracellular space] ⇌ Glycerophosphoglycerol [periplasm] | several | - | - | -
D-galactose 1-phosphate transport via diffusion (extracellular to periplasm) | Alpha-D-Galactose 1-phosphate [extracellular space] ⇌ Alpha-D-Galactose 1-phosphate [periplasm] | several | - | - | -
Glutathione transport via diffusion (extracellular to periplasm) | Reduced glutathione [extracellular space] ⇌ Reduced glutathione [periplasm] | several | - | - | -
H2O transport via diffusion (extracellular to periplasm) | H2O [extracellular space] ⇌ H2O [periplasm] | several | - | none (spontaneous) | -
Potassium transport via diffusion (extracellular to periplasm) | Potassium [extracellular space] ⇌ Potassium [periplasm] | several | - | - | -
Melibiose transport via diffusion (extracellular to periplasm) | Melibiose [extracellular space] ⇌ Melibiose [periplasm] | several | - | - | -
Manganese (Mn+2) transport via diffusion (extracellular to periplasm) | Mn2+ [extracellular space] ⇌ Mn2+ [periplasm] | several | - | - | -
Ammonia transport via diffusion (extracellular to periplasm) | Ammonium [extracellular space] ⇌ Ammonium [periplasm] | several | - | none (spontaneous) | -
Nitrate transport via diffusion (extracellular to periplasm) | Nitrate [extracellular space] ⇌ Nitrate [periplasm] | several | - | - | -
Oxygen transport via diffusion (extracellular to periplasm) | O2 [extracellular space] ⇌ O2 [periplasm] | several | - | - | -
L-Prolinylglycine transport via diffusion (extracellular to periplasm) | L-Prolinylglycine [extracellular space] ⇌ L-Prolinylglycine [periplasm] | several | - | - | -

Subsystem: Transport, Outer Membrane Porin